Biosynthesis of various plant secondary metabolites - Caulobacter sp. K31
KEGG pathway cak00999
Organism: Caulobacter sp. K31 (Prokaryotes > Bacteria > Alphaproteobacteria > Caulobacter)
Projected from a reference pathway through KEGG orthologs, so not all of it need apply to this organism.
Class: Metabolism > Biosynthesis of other secondary metabolites

[Reactions]
- L-Methionine => S-Adenosyl-L-methionine. Orthophosphate + Diphosphate + S-Adenosyl-L-methionine <=> ATP + L-Methionine + H2O (R00177, EC 2.5.1.6). Catalysed by S-adenosylmethionine synthetase: Caul_0027.
- cis-beta-D-Glucosyl-2-hydroxycinnamate => cis-2-Hydroxycinnamate. cis-beta-D-Glucosyl-2-hydroxycinnamate + H2O <=> cis-2-Hydroxycinnamate + D-Glucose (R04998, EC 3.2.1.21). Catalysed by beta-glucosidase: Caul_2404, Caul_3288, Caul_1832, Caul_2140, Caul_3972, Caul_0152, Caul_1303, Caul_3622; beta-glucosidase: Caul_3397, Caul_5280, Caul_4005.
- 3-Dehydroshikimate => 3,5-Dehydroshikimate. 3-Dehydroshikimate + NADP+ <=> 3,5-Dehydroshikimate + NADPH + H+ (R12885, EC 1.1.1.25). Catalysed by shikimate dehydrogenase: Caul_5013.
